Organism: Fonticula alba. Proteins placed by automatic annotation (unreviewed entries).

Sub-pathway: protoheme from protoporphyrin-IX
Step 1 of 1: protoporphyrin ferrochelatase (EC 4.98.1.1). Genes: H696_03882 (A0A058Z6D0)
  heme b + 2 H(+) = protoporphyrin IX + Fe(2+) [RHEA:22584]

Pathway: protoheme biosynthesis (porphyrin-containing compound metabolism) in Fonticula alba.
